Organism: Beta vulgaris
Source: MapMan bin assignment (PLAZA 5.0)

Genes assigned to this bin (1):
- EL10Ac2g04560

MapMan bin: RNA biosynthesis > RNA polymerase II-dependent transcription > transcription elongation > ELONGATOR transcription elongation complex > component ELP5
Identifier: 15.3.5.2.5
Parent bin: RNA biosynthesis > RNA polymerase II-dependent transcription > transcription elongation > ELONGATOR transcription elongation complex
